Pathway: Pentose and glucuronate interconversions - Thermosipho africanus
KEGG pathway taf00040
Organism: Thermosipho africanus (Prokaryotes > Bacteria > Thermotogota > Thermosipho)
Derived from the reference map by orthology, which does not show that the pathway is active here.
Class: Metabolism > Carbohydrate metabolism

Reactions
- UDP-glucose <=> UDP-glucuronate. UDP-glucose + H2O + 2 NAD+ <=> UDP-glucuronate + 2 NADH + 2 H+ (R00286, EC 1.1.1.22). Catalysed by UDPglucose 6-dehydrogenase: THA_883.
- D-Ribulose 5-phosphate <=> D-Xylulose 5-phosphate (R01529, EC 5.1.3.1). Catalysed by ribulose-phosphate 3-epimerase: THA_1858.
- D-Ribulose 1-phosphate <=> Glycerone phosphate + Glycolaldehyde (R12696, EC 4.1.2.17). Catalysed by L-fuculose-phosphate aldolase: THA_156.
- D-Ribitol 5-phosphate <=> CDP-ribitol. CTP + D-Ribitol 5-phosphate <=> Diphosphate + CDP-ribitol (R02921, EC 2.7.7.40). Catalysed by D-ribitol-5-phosphate cytidylyltransferase: THA_220.
